Zpz_sc02813.1.g00030.1.sm.mk targets (part 2 of 8)
Zoysia pacifica, PlantRegMap

Genes with the motif in their promoter, continued:
Zpz_sc00164.1.g00240.1.am.mkhc, Zpz_sc04281.1.g00020.1.sm.mk, Zpz_sc01230.1.g00240.1.am.mk, Zpz_sc00235.1.g00040.1.sm.mk, Zpz_sc00466.1.g00400.1.sm.mkhc, Zpz_sc01008.1.g00110.1.am.mk, Zpz_sc01186.1.g00040.1.sm.mk, Zpz_sc00029.1.g00310.1.es.mkhc, Zpz_sc00273.1.g00020.1.am.mk, Zpz_sc01489.1.g00060.1.am.mk, Zpz_sc00573.1.g00050.1.es.mkhc, Zpz_sc00046.1.g01030.1.sm.mkhc, Zpz_sc05366.1.g00030.1.sm.mkhc, Zpz_sc03148.1.g00030.1.sm.mkhc, Zpz_sc02620.1.g00090.1.sm.mk, Zpz_sc00277.1.g00260.1.sm.mkhc, Zpz_sc03950.1.g00020.1.sm.mkhc, Zpz_sc00579.1.g00400.1.sm.mk, Zpz_sc00578.1.g00270.1.sm.mkhc, Zpz_sc01660.1.g00080.1.sm.mkhc, Zpz_sc01323.1.g00070.1.sm.mkhc, Zpz_sc03284.1.g00010.1.sm.mk, Zpz_sc00548.1.g00030.1.sm.mkhc, Zpz_sc00440.1.g00070.1.am.mk, Zpz_sc02873.1.g00070.1.am.mk,
Zpz_sc00057.1.g00120.1.sm.mk, Zpz_sc01506.1.g00150.1.am.mk, Zpz_sc01076.1.g00110.1.sm.mkhc, Zpz_sc00406.1.g00360.1.sm.mkhc, Zpz_sc00849.1.g00040.1.sm.mk, Zpz_sc00344.1.g00080.1.am.mkhc, Zpz_sc00080.1.g00250.1.sm.mk, Zpz_sc00146.1.g00050.1.am.mk, Zpz_sc06510.1.g00020.1.sm.mk, Zpz_sc00151.1.g00250.1.es.mkhc, Zpz_sc00194.1.g00420.1.sm.mkhc, Zpz_sc01800.1.g00020.1.am.mk, Zpz_sc00139.1.g00180.1.am.mk, Zpz_sc11269.1.g00010.1.am.mk, Zpz_sc00050.1.g00910.1.sm.mk, Zpz_sc00227.1.g00420.1.sm.mk, Zpz_sc02446.1.g00110.1.am.mk, Zpz_sc01239.1.g00010.1.sm.mk, Zpz_sc01775.1.g00100.1.sm.mk, Zpz_sc02465.1.g00080.1.sm.mkhc, Zpz_sc00258.1.g00270.1.am.mk, Zpz_sc03786.1.g00020.1.am.mk, Zpz_sc02562.1.g00060.1.sm.mk, Zpz_sc05421.1.g00010.1.am.mk, Zpz_sc00449.1.g00010.1.am.mk,
Zpz_sc02131.1.g00040.1.am.mk, Zpz_sc00725.1.g00260.1.am.mk, Zpz_sc00763.1.g00070.1.sm.mkhc, Zpz_sc00291.1.g00190.1.am.mk, Zpz_sc00851.1.g00050.1.sm.mk, Zpz_sc00961.1.g00020.1.sm.mkhc, Zpz_sc00878.1.g00070.1.sm.mk, Zpz_sc00254.1.g00150.1.sm.mk, Zpz_sc00745.1.g00130.1.am.mk, Zpz_sc00303.1.g00130.1.am.mk, Zpz_sc00729.1.g00050.1.am.mk, Zpz_sc00929.1.g00200.1.am.mk, Zpz_sc00404.1.g00200.1.sm.mk, Zpz_sc00957.1.g00270.1.sm.mkhc, Zpz_sc00046.1.g00240.1.am.mk, Zpz_sc04388.1.g00010.1.sm.mkhc, Zpz_sc00581.1.g00160.1.am.mk, Zpz_sc00210.1.g00040.1.sm.mk, Zpz_sc00108.1.g00160.1.am.mk, Zpz_sc00193.1.g00080.1.am.mk, Zpz_sc00134.1.g00170.1.am.mk, Zpz_sc03954.1.g00030.1.am.mk, Zpz_sc00194.1.g00110.1.am.mk, Zpz_sc04280.1.g00060.1.am.mk, Zpz_sc01440.1.g00210.1.am.mk,
Zpz_sc00546.1.g00200.1.sm.mkhc, Zpz_sc01826.1.g00010.1.sm.mkhc, Zpz_sc00564.1.g00170.1.es.mkhc, Zpz_sc00115.1.g00130.1.sm.mkhc, Zpz_sc00079.1.g00160.1.sm.mkhc, Zpz_sc02316.1.g00030.1.sm.mkhc, Zpz_sc00020.1.g00440.1.sm.mkhc, Zpz_sc01256.1.g00160.1.sm.mkhc, Zpz_sc00241.1.g00180.1.sm.mk, Zpz_sc00019.1.g00340.1.am.mkhc, Zpz_sc00485.1.g00110.1.am.mk, Zpz_sc02089.1.g00110.1.am.mk, Zpz_sc00013.1.g00110.1.sm.mkhc, Zpz_sc00080.1.g00260.1.am.mk, Zpz_sc00916.1.g00290.1.am.mk, Zpz_sc05340.1.g00020.1.sm.mkhc, Zpz_sc00150.1.g00430.1.am.mk, Zpz_sc00483.1.g00160.1.sm.mk, Zpz_sc01757.1.g00080.1.sm.mk, Zpz_sc00060.1.g00700.1.am.mk, Zpz_sc02950.1.g00040.1.am.mk, Zpz_sc01078.1.g00320.1.am.mk, Zpz_sc00168.1.g00540.1.am.mk, Zpz_sc00155.1.g00190.1.sm.mk, Zpz_sc00261.1.g00260.1.sm.mkhc,
Zpz_sc01536.1.g00080.1.sm.mkhc, Zpz_sc01584.1.g00070.1.am.mk, Zpz_sc04320.1.g00030.1.sm.mkhc, Zpz_sc02204.1.g00110.1.sm.mkhc, Zpz_sc01860.1.g00140.1.am.mk, Zpz_sc02922.1.g00050.1.am.mk, Zpz_sc00119.1.g00120.1.am.mk, Zpz_sc00068.1.g00230.1.sm.mk, Zpz_sc00289.1.g00190.1.sm.mkhc, Zpz_sc02807.1.g00030.1.sm.mkhc, Zpz_sc00209.1.g00260.1.sm.mkhc, Zpz_sc00744.1.g00140.1.sm.mk, Zpz_sc03988.1.g00040.1.sm.mk, Zpz_sc02770.1.g00090.1.am.mk, Zpz_sc04056.1.g00020.1.sm.mkhc, Zpz_sc02475.1.g00090.1.am.mk, Zpz_sc00300.1.g00260.1.am.mk, Zpz_sc03476.1.g00010.1.am.mk, Zpz_sc00148.1.g00050.1.sm.mkhc, Zpz_sc01077.1.g00110.1.sm.mk, Zpz_sc00205.1.g00020.1.sm.mk, Zpz_sc03080.1.g00120.1.sm.mkhc, Zpz_sc00154.1.g00210.1.sm.mkhc, Zpz_sc00087.1.g00240.1.sm.mk, Zpz_sc02118.1.g00020.1.am.mkhc,
Zpz_sc01605.1.g00090.1.am.mkhc, Zpz_sc01194.1.g00010.1.sm.mkhc, Zpz_sc00533.1.g00070.1.sm.mk, Zpz_sc01799.1.g00070.1.sm.mk, Zpz_sc00385.1.g00110.1.sm.mkhc, Zpz_sc00916.1.g00130.1.sm.mkhc, Zpz_sc00334.1.g00310.1.am.mk, Zpz_sc00016.1.g00120.1.sm.mk, Zpz_sc02833.1.g00060.1.am.mk, Zpz_sc01237.1.g00140.1.am.mk, Zpz_sc00459.1.g00360.1.sm.mkhc, Zpz_sc05103.1.g00010.1.am.mk, Zpz_sc00562.1.g00280.1.sm.mkhc, Zpz_sc01502.1.g00060.1.sm.mk, Zpz_sc00351.1.g00010.1.am.mk, Zpz_sc00964.1.g00290.1.sm.mkhc, Zpz_sc00005.1.g00610.1.sm.mk, Zpz_sc00225.1.g00040.1.am.mk, Zpz_sc00809.1.g00110.1.am.mk, Zpz_sc01483.1.g00210.1.am.mk, Zpz_sc01652.1.g00130.1.sm.mkhc, Zpz_sc02540.1.g00040.1.am.mk, Zpz_sc03065.1.g00040.1.am.mk, Zpz_sc00585.1.g00250.1.sm.mkhc, Zpz_sc00083.1.g00100.1.am.mk,
Zpz_sc00314.1.g00030.1.am.mk, Zpz_sc06964.1.g00010.1.am.mk, Zpz_sc01572.1.g00020.1.am.mk, Zpz_sc05075.1.g00010.1.am.mk, Zpz_sc01713.1.g00100.1.am.mk, Zpz_sc02883.1.g00010.1.sm.mkhc, Zpz_sc02651.1.g00060.1.am.mk, Zpz_sc02409.1.g00040.1.sm.mk, Zpz_sc02493.1.g00050.1.sm.mkhc, Zpz_sc07080.1.g00020.1.am.mk, Zpz_sc00628.1.g00160.1.sm.mk, Zpz_sc00046.1.g00990.1.sm.mk, Zpz_sc02613.1.g00080.1.am.mk, Zpz_sc00446.1.g00130.1.sm.mkhc, Zpz_sc04364.1.g00040.1.am.mk, Zpz_sc00733.1.g00210.1.am.mk, Zpz_sc00765.1.g00160.1.sm.mk, Zpz_sc01602.1.g00210.1.am.mkhc, Zpz_sc02537.1.g00020.1.sm.mkhc, Zpz_sc02514.1.g00110.1.sm.mk, Zpz_sc00706.1.g00180.1.am.mk, Zpz_sc03214.1.g00050.1.sm.mkhc, Zpz_sc03599.1.g00040.1.am.mk, Zpz_sc02386.1.g00010.1.sm.mkhc, Zpz_sc01264.1.g00150.1.sm.mk,
Zpz_sc03152.1.g00080.1.sm.mk, Zpz_sc00016.1.g01510.1.sm.mk, Zpz_sc01008.1.g00290.1.am.mk, Zpz_sc02758.1.g00040.1.sm.mkhc, Zpz_sc03450.1.g00030.1.am.mk, Zpz_sc01366.1.g00020.1.am.mk, Zpz_sc00003.1.g00770.1.am.mk, Zpz_sc01679.1.g00050.1.am.mk, Zpz_sc01653.1.g00180.1.sm.mk, Zpz_sc01178.1.g00080.1.am.mk, Zpz_sc01939.1.g00050.1.sm.mkhc, Zpz_sc00055.1.g00070.1.sm.mk, Zpz_sc00065.1.g00250.1.am.mk, Zpz_sc00385.1.g00180.1.sm.mk, Zpz_sc02588.1.g00020.1.sm.mkhc, Zpz_sc03709.1.g00010.1.am.mk, Zpz_sc00077.1.g00150.1.sm.mkhc, Zpz_sc00584.1.g00120.1.sm.mk, Zpz_sc00274.1.g00190.1.am.mk, Zpz_sc00853.1.g00060.1.am.mk, Zpz_sc04169.1.g00020.1.am.mk, Zpz_sc01041.1.g00060.1.sm.mkhc, Zpz_sc01021.1.g00100.1.sm.mkhc, Zpz_sc01079.1.g00040.1.am.mk, Zpz_sc01850.1.g00030.1.sm.mk,
Zpz_sc01118.1.g00140.1.sm.mk, Zpz_sc00339.1.g00130.1.sm.mkhc, Zpz_sc01700.1.g00020.1.sm.mk, Zpz_sc00117.1.g00180.1.am.mk, Zpz_sc07493.1.g00020.1.am.mk, Zpz_sc03389.1.g00020.1.am.mk, Zpz_sc00027.1.g00730.1.sm.mkhc, Zpz_sc00414.1.g00090.1.sm.mkhc, Zpz_sc01351.1.g00030.1.am.mk, Zpz_sc00022.1.g00640.1.sm.mk, Zpz_sc06135.1.g00010.1.am.mk, Zpz_sc10244.1.g00010.1.sm.mk, Zpz_sc00461.1.g00360.1.sm.mkhc, Zpz_sc00241.1.g00380.1.am.mk, Zpz_sc00984.1.g00140.1.es.mkhc, Zpz_sc01979.1.g00110.1.sm.mk, Zpz_sc01228.1.g00030.1.sm.mk, Zpz_sc00033.1.g00250.1.am.mk, Zpz_sc00421.1.g00390.1.sm.mkhc, Zpz_sc00007.1.g00930.1.sm.mk, Zpz_sc00988.1.g00090.1.sm.mkhc, Zpz_sc00140.1.g00320.1.sm.mkhc, Zpz_sc01894.1.g00130.1.am.mk, Zpz_sc00237.1.g00210.1.am.mk, Zpz_sc00444.1.g00140.1.am.mk,
Zpz_sc03688.1.g00020.1.am.mk, Zpz_sc00024.1.g00100.1.am.mk, Zpz_sc00240.1.g00030.1.am.mk, Zpz_sc01413.1.g00010.1.sm.mk, Zpz_sc00079.1.g00140.1.am.mk, Zpz_sc00826.1.g00110.1.am.mk, Zpz_sc00278.1.g00200.1.sm.mkhc, Zpz_sc00989.1.g00010.1.am.mk, Zpz_sc01400.1.g00020.1.am.mk, Zpz_sc01784.1.g00090.1.sm.mkhc, Zpz_sc02271.1.g00040.1.am.mk, Zpz_sc00275.1.g00030.1.am.mk, Zpz_sc06093.1.g00020.1.am.mk, Zpz_sc04947.1.g00020.1.sm.mk, Zpz_sc00661.1.g00390.1.sm.mkhc, Zpz_sc01207.1.g00020.1.am.mk, Zpz_sc01121.1.g00210.1.am.mk, Zpz_sc02285.1.g00140.1.sm.mkhc, Zpz_sc03049.1.g00020.1.sm.mkhc, Zpz_sc01747.1.g00020.1.am.mk, Zpz_sc00829.1.g00120.1.sm.mkhc, Zpz_sc00398.1.g00050.1.sm.mk, Zpz_sc02929.1.g00010.1.sm.mkhc, Zpz_sc01292.1.g00130.1.sm.mk, Zpz_sc00083.1.g00020.1.sm.mk,
Zpz_sc00761.1.g00220.1.am.mk, Zpz_sc02177.1.g00060.1.am.mk, Zpz_sc00527.1.g00400.1.sm.mk, Zpz_sc01938.1.g00040.1.sm.mk, Zpz_sc00301.1.g00180.1.sm.mkhc, Zpz_sc03913.1.g00010.1.sm.mk, Zpz_sc01488.1.g00150.1.sm.mkhc, Zpz_sc01684.1.g00010.1.am.mk, Zpz_sc01104.1.g00080.1.am.mk, Zpz_sc03719.1.g00020.1.am.mk, Zpz_sc01221.1.g00190.1.am.mk, Zpz_sc00676.1.g00020.1.sm.mkhc, Zpz_sc00155.1.g00570.1.sm.mk, Zpz_sc03748.1.g00020.1.sm.mk, Zpz_sc00411.1.g00020.1.sm.mkhc, Zpz_sc00257.1.g00340.1.sm.mk, Zpz_sc01189.1.g00040.1.sm.mkhc, Zpz_sc01022.1.g00170.1.sm.mkhc, Zpz_sc02996.1.g00070.1.am.mkhc, Zpz_sc00496.1.g00220.1.sm.mkhc, Zpz_sc01114.1.g00100.1.am.mkhc, Zpz_sc00107.1.g00220.1.am.mkhc, Zpz_sc00315.1.g00330.1.sm.mkhc, Zpz_sc00393.1.g00250.1.am.mk, Zpz_sc04163.1.g00060.1.sm.mk,
Zpz_sc00797.1.g00210.1.am.mk, Zpz_sc01860.1.g00090.1.es.mkhc, Zpz_sc00337.1.g00220.1.sm.mkhc, Zpz_sc01912.1.g00090.1.sm.mk, Zpz_sc00253.1.g00300.1.am.mk, Zpz_sc00426.1.g00330.1.sm.mk, Zpz_sc00357.1.g00060.1.am.mk, Zpz_sc01136.1.g00010.1.sm.mkhc, Zpz_sc00013.1.g01230.1.sm.mk, Zpz_sc02115.1.g00010.1.am.mk, Zpz_sc00067.1.g00280.1.sm.mk, Zpz_sc00088.1.g00220.1.am.mk, Zpz_sc00282.1.g00530.1.am.mk, Zpz_sc00174.1.g00350.1.am.mk, Zpz_sc03515.1.g00030.1.sm.mkhc, Zpz_sc01504.1.g00070.1.sm.mk, Zpz_sc00493.1.g00040.1.am.mk, Zpz_sc00436.1.g00100.1.sm.mk, Zpz_sc00046.1.g00840.1.am.mk, Zpz_sc03587.1.g00050.1.sm.mk, Zpz_sc00362.1.g00240.1.sm.mkhc, Zpz_sc02778.1.g00050.1.sm.mkhc, Zpz_sc01785.1.g00130.1.sm.mkhc, Zpz_sc02685.1.g00030.1.am.mk, Zpz_sc00553.1.g00250.1.sm.mk,
Zpz_sc00389.1.g00420.1.sm.mkhc, Zpz_sc00059.1.g00110.1.am.mk, Zpz_sc00252.1.g00080.1.sm.mkhc, Zpz_sc01026.1.g00100.1.sm.mkhc, Zpz_sc00712.1.g00150.1.sm.mkhc, Zpz_sc00003.1.g00070.1.am.mk, Zpz_sc00313.1.g00350.1.sm.mk, Zpz_sc04519.1.g00060.1.sm.mk, Zpz_sc00060.1.g00550.1.am.mk, Zpz_sc01686.1.g00070.1.sm.mk, Zpz_sc00002.1.g00720.1.am.mkhc, Zpz_sc02497.1.g00100.1.am.mk, Zpz_sc01310.1.g00070.1.am.mk, Zpz_sc04521.1.g00020.1.am.mk, Zpz_sc04365.1.g00010.1.sm.mk, Zpz_sc00168.1.g00300.1.sm.mkhc, Zpz_sc00104.1.g00210.1.sm.mk, Zpz_sc02299.1.g00070.1.sm.mk, Zpz_sc01156.1.g00140.1.am.mkhc, Zpz_sc02285.1.g00030.1.sm.mkhc, Zpz_sc03730.1.g00070.1.am.mk, Zpz_sc01556.1.g00150.1.am.mk, Zpz_sc02865.1.g00050.1.sm.mkhc, Zpz_sc00802.1.g00060.1.sm.mkhc, Zpz_sc00443.1.g00170.1.sm.mkhc,
Zpz_sc00862.1.g00030.1.am.mk, Zpz_sc00255.1.g00150.1.sm.mkhc, Zpz_sc00241.1.g00010.1.am.mk, Zpz_sc02428.1.g00030.1.am.mk, Zpz_sc01550.1.g00090.1.sm.mk, Zpz_sc04394.1.g00010.1.sm.mkhc, Zpz_sc00078.1.g00140.1.am.mk, Zpz_sc01226.1.g00120.1.am.mk, Zpz_sc00706.1.g00220.1.am.mkhc, Zpz_sc00563.1.g00300.1.sm.mkhc, Zpz_sc02146.1.g00050.1.am.mkhc, Zpz_sc05095.1.g00030.1.sm.mkhc, Zpz_sc04157.1.g00030.1.am.mkhc, Zpz_sc00084.1.g00030.1.sm.mk, Zpz_sc00970.1.g00200.1.am.mk, Zpz_sc00013.1.g00610.1.sm.mk, Zpz_sc03995.1.g00050.1.sm.mk, Zpz_sc00524.1.g00040.1.sm.mkhc, Zpz_sc01162.1.g00080.1.sm.mkhc, Zpz_sc05237.1.g00010.1.sm.mkhc, Zpz_sc00793.1.g00190.1.sm.mkhc, Zpz_sc00099.1.g00300.1.am.mk, Zpz_sc00148.1.g00510.1.sm.mkhc, Zpz_sc00141.1.g00070.1.am.mk, Zpz_sc01042.1.g00260.1.sm.mk,
Zpz_sc03402.1.g00020.1.am.mkhc, Zpz_sc00566.1.g00030.1.am.mk, Zpz_sc01937.1.g00130.1.sm.mkhc, Zpz_sc04338.1.g00030.1.am.mk, Zpz_sc00790.1.g00130.1.am.mk, Zpz_sc02185.1.g00060.1.sm.mk, Zpz_sc01365.1.g00060.1.sm.mkhc, Zpz_sc00234.1.g00510.1.es.mkhc, Zpz_sc00036.1.g00750.1.sm.mkhc, Zpz_sc00047.1.g00630.1.am.mk, Zpz_sc01729.1.g00060.1.sm.mk, Zpz_sc00182.1.g00190.1.am.mk, Zpz_sc00324.1.g00140.1.am.mkhc, Zpz_sc05322.1.g00030.1.am.mk, Zpz_sc00801.1.g00170.1.sm.mkhc, Zpz_sc01635.1.g00090.1.am.mkhc, Zpz_sc00341.1.g00330.1.am.mk, Zpz_sc03242.1.g00030.1.am.mk, Zpz_sc00087.1.g00090.1.sm.mk, Zpz_sc01107.1.g00100.1.sm.mk, Zpz_sc01083.1.g00150.1.am.mk, Zpz_sc02717.1.g00150.1.am.mk, Zpz_sc01134.1.g00200.1.sm.mkhc, Zpz_sc01998.1.g00090.1.am.mk, Zpz_sc03273.1.g00030.1.sm.mkhc,
Zpz_sc02457.1.g00020.1.am.mk, Zpz_sc00190.1.g00130.1.sm.mkhc, Zpz_sc01740.1.g00110.1.sm.mk, Zpz_sc00356.1.g00150.1.sm.mkhc, Zpz_sc00298.1.g00160.1.sm.mkhc, Zpz_sc06452.1.g00010.1.am.mk, Zpz_sc02671.1.g00010.1.am.mk, Zpz_sc01556.1.g00140.1.am.mkhc, Zpz_sc03191.1.g00050.1.sm.mkhc, Zpz_sc00227.1.g00150.1.sm.mkhc, Zpz_sc00124.1.g00620.1.am.mkhc, Zpz_sc00020.1.g00280.1.sm.mkhc, Zpz_sc00634.1.g00040.1.sm.mk, Zpz_sc00055.1.g00820.1.am.mk, Zpz_sc00321.1.g00020.1.sm.mkhc, Zpz_sc00168.1.g00100.1.sm.mkhc, Zpz_sc00649.1.g00130.1.sm.mkhc, Zpz_sc00301.1.g00230.1.am.mk, Zpz_sc00608.1.g00080.1.sm.mkhc, Zpz_sc02371.1.g00120.1.sm.mkhc, Zpz_sc02342.1.g00020.1.sm.mkhc, Zpz_sc07493.1.g00010.1.sm.mk, Zpz_sc00013.1.g00850.1.sm.mk, Zpz_sc00097.1.g00180.1.sm.mkhc, Zpz_sc00258.1.g00170.1.sm.mkhc,
Zpz_sc01085.1.g00060.1.am.mk, Zpz_sc01526.1.g00150.1.am.mk, Zpz_sc00210.1.g00350.1.sm.mk, Zpz_sc01779.1.g00050.1.am.mk, Zpz_sc01172.1.g00100.1.am.mk, Zpz_sc00746.1.g00200.1.sm.mk, Zpz_sc00469.1.g00090.1.am.mk, Zpz_sc03130.1.g00050.1.am.mk, Zpz_sc03995.1.g00010.1.am.mk, Zpz_sc00209.1.g00230.1.am.mkhc, Zpz_sc01070.1.g00020.1.am.mk, Zpz_sc01852.1.g00070.1.am.mk, Zpz_sc02185.1.g00030.1.sm.mkhc, Zpz_sc03601.1.g00050.1.am.mk, Zpz_sc02013.1.g00060.1.am.mk, Zpz_sc01375.1.g00110.1.am.mk, Zpz_sc00916.1.g00280.1.sm.mkhc, Zpz_sc00509.1.g00130.1.am.mk, Zpz_sc01375.1.g00070.1.sm.mk, Zpz_sc03211.1.g00060.1.sm.mkhc, Zpz_sc01087.1.g00090.1.am.mk, Zpz_sc00001.1.g00410.1.am.mkhc, Zpz_sc00767.1.g00070.1.am.mk, Zpz_sc01596.1.g00020.1.am.mk, Zpz_sc01056.1.g00080.1.am.mkhc,
Zpz_sc00809.1.g00080.1.sm.mkhc, Zpz_sc00696.1.g00020.1.sm.mkhc, Zpz_sc00274.1.g00100.1.sm.mkhc, Zpz_sc01101.1.g00150.1.sm.mk, Zpz_sc01622.1.g00040.1.sm.mkhc, Zpz_sc00916.1.g00220.1.sm.mk, Zpz_sc00192.1.g00190.1.sm.mk, Zpz_sc00955.1.g00010.1.sm.mk, Zpz_sc02950.1.g00050.1.am.mk, Zpz_sc02600.1.g00100.1.am.mk, Zpz_sc00336.1.g00280.1.sm.mkhc, Zpz_sc01953.1.g00030.1.sm.mkhc, Zpz_sc01733.1.g00040.1.sm.mk, Zpz_sc02202.1.g00070.1.am.mk, Zpz_sc02577.1.g00130.1.sm.mk, Zpz_sc01028.1.g00060.1.am.mkhc, Zpz_sc03028.1.g00050.1.sm.mkhc, Zpz_sc03710.1.g00020.1.sm.mkhc, Zpz_sc03372.1.g00040.1.sm.mk, Zpz_sc00987.1.g00120.1.sm.mkhc, Zpz_sc00145.1.g00370.1.sm.mkhc, Zpz_sc03315.1.g00020.1.sm.mkhc, Zpz_sc01250.1.g00190.1.am.mk, Zpz_sc03166.1.g00010.1.am.mk, Zpz_sc00930.1.g00070.1.sm.mk,
Zpz_sc03841.1.g00020.1.am.mk, Zpz_sc00008.1.g00050.1.sm.mk, Zpz_sc00231.1.g00170.1.sm.mk, Zpz_sc01879.1.g00130.1.sm.mk, Zpz_sc02155.1.g00080.1.sm.mkhc, Zpz_sc01470.1.g00130.1.sm.mk, Zpz_sc00057.1.g00090.1.am.mk, Zpz_sc00003.1.g01450.1.am.mkhc, Zpz_sc02392.1.g00070.1.am.mk, Zpz_sc00121.1.g00250.1.sm.mkhc, Zpz_sc01330.1.g00180.1.am.mk, Zpz_sc01297.1.g00100.1.sm.mk, Zpz_sc01879.1.g00180.1.sm.mkhc, Zpz_sc02021.1.g00050.1.sm.mkhc, Zpz_sc00768.1.g00030.1.sm.mk, Zpz_sc00034.1.g00240.1.sm.mk, Zpz_sc03719.1.g00010.1.sm.mk, Zpz_sc00117.1.g00560.1.sm.mkhc, Zpz_sc00511.1.g00190.1.am.mk, Zpz_sc02951.1.g00040.1.am.mk, Zpz_sc02934.1.g00090.1.am.mkhc, Zpz_sc00481.1.g00070.1.sm.mk, Zpz_sc00342.1.g00100.1.am.mk, Zpz_sc02729.1.g00040.1.sm.mkhc, Zpz_sc00016.1.g00290.1.sm.mkhc,
Zpz_sc01643.1.g00050.1.sm.mkhc, Zpz_sc00085.1.g00120.1.am.mk, Zpz_sc00598.1.g00160.1.am.mk, Zpz_sc00013.1.g00890.1.am.mk, Zpz_sc00797.1.g00270.1.am.mk, Zpz_sc00040.1.g00130.1.sm.mkhc, Zpz_sc01297.1.g00090.1.am.mk, Zpz_sc02588.1.g00030.1.am.mk, Zpz_sc00090.1.g00460.1.sm.mkhc, Zpz_sc00113.1.g00420.1.am.mk, Zpz_sc01263.1.g00070.1.am.mk, Zpz_sc01902.1.g00050.1.sm.mkhc, Zpz_sc00812.1.g00110.1.sm.mk, Zpz_sc00183.1.g00070.1.am.mk, Zpz_sc01025.1.g00190.1.sm.mkhc, Zpz_sc00623.1.g00110.1.am.mk, Zpz_sc00036.1.g00990.1.sm.mkhc, Zpz_sc01924.1.g00030.1.am.mk, Zpz_sc00033.1.g00790.1.sm.mk, Zpz_sc02495.1.g00030.1.sm.mkhc, Zpz_sc00086.1.g00080.1.sm.mk, Zpz_sc00979.1.g00110.1.sm.mk, Zpz_sc01141.1.g00110.1.am.mk, Zpz_sc00007.1.g01810.1.am.mk, Zpz_sc01107.1.g00050.1.sm.mk,
Zpz_sc00382.1.g00210.1.sm.mk, Zpz_sc00064.1.g00160.1.am.mk, Zpz_sc01417.1.g00020.1.sm.mkhc, Zpz_sc00373.1.g00300.1.am.mk, Zpz_sc01402.1.g00080.1.sm.mk, Zpz_sc00088.1.g00350.1.am.mk, Zpz_sc00659.1.g00030.1.sm.mkhc, Zpz_sc01144.1.g00100.1.am.mk, Zpz_sc03506.1.g00040.1.am.mk, Zpz_sc01119.1.g00010.1.sm.mk, Zpz_sc01192.1.g00040.1.am.mk, Zpz_sc04117.1.g00010.1.am.mk, Zpz_sc01489.1.g00020.1.am.mk, Zpz_sc00419.1.g00030.1.sm.mkhc, Zpz_sc01025.1.g00040.1.am.mk, Zpz_sc02013.1.g00140.1.es.mkhc, Zpz_sc00084.1.g00510.1.sm.mkhc, Zpz_sc00091.1.g00360.1.sm.mkhc, Zpz_sc01588.1.g00050.1.sm.mk, Zpz_sc00088.1.g00210.1.am.mkhc, Zpz_sc05798.1.g00010.1.sm.mkhc, Zpz_sc00088.1.g00340.1.sm.mkhc, Zpz_sc00237.1.g00430.1.am.mk, Zpz_sc00313.1.g00020.1.sm.mkhc, Zpz_sc00796.1.g00260.1.am.mkhc,
Zpz_sc00398.1.g00210.1.sm.mk, Zpz_sc00452.1.g00070.1.sm.mkhc, Zpz_sc00001.1.g00670.1.sm.mkhc, Zpz_sc02709.1.g00010.1.am.mk, Zpz_sc00140.1.g00180.1.sm.mk, Zpz_sc00475.1.g00200.1.am.mk, Zpz_sc00134.1.g00030.1.sm.mk, Zpz_sc01003.1.g00240.1.sm.mkhc, Zpz_sc02898.1.g00050.1.am.mk, Zpz_sc03992.1.g00040.1.am.mkhc, Zpz_sc00529.1.g00320.1.sm.mkhc, Zpz_sc00965.1.g00040.1.am.mk, Zpz_sc00189.1.g00260.1.sm.mkhc, Zpz_sc06683.1.g00010.1.am.mkhc, Zpz_sc00374.1.g00020.1.sm.mkhc, Zpz_sc00505.1.g00110.1.am.mk, Zpz_sc00073.1.g00010.1.am.mk, Zpz_sc03307.1.g00060.1.sm.mkhc, Zpz_sc05299.1.g00050.1.sm.mkhc, Zpz_sc00091.1.g00710.1.sm.mkhc, Zpz_sc01284.1.g00030.1.am.mkhc, Zpz_sc03538.1.g00040.1.sm.mk, Zpz_sc01189.1.g00070.1.sm.mk, Zpz_sc03678.1.g00050.1.sm.mkhc, Zpz_sc01043.1.g00030.1.am.mk,
Zpz_sc04737.1.g00040.1.sm.mk, Zpz_sc00079.1.g00400.1.am.mk, Zpz_sc03587.1.g00010.1.sm.mk, Zpz_sc02153.1.g00030.1.am.mk, Zpz_sc01549.1.g00080.1.sm.mkhc, Zpz_sc00990.1.g00140.1.sm.mkhc, Zpz_sc00259.1.g00040.1.sm.mkhc, Zpz_sc02171.1.g00080.1.sm.mk, Zpz_sc01135.1.g00140.1.sm.mk, Zpz_sc01723.1.g00130.1.am.mk, Zpz_sc00636.1.g00250.1.sm.mkhc, Zpz_sc01506.1.g00140.1.es.mkhc, Zpz_sc00031.1.g01190.1.sm.mk, Zpz_sc00095.1.g00090.1.am.mk, Zpz_sc00090.1.g00290.1.sm.mk, Zpz_sc00224.1.g00170.1.am.mk, Zpz_sc02278.1.g00040.1.sm.mkhc, Zpz_sc01794.1.g00040.1.am.mk, Zpz_sc00609.1.g00050.1.sm.mkhc, Zpz_sc00045.1.g00430.1.sm.mkhc, Zpz_sc01251.1.g00110.1.sm.mkhc, Zpz_sc00248.1.g00160.1.am.mk, Zpz_sc00717.1.g00060.1.sm.mkhc, Zpz_sc03991.1.g00010.1.am.mk, Zpz_sc00839.1.g00120.1.am.mk,
Zpz_sc00181.1.g00540.1.sm.mk, Zpz_sc04209.1.g00030.1.sm.mkhc, Zpz_sc02115.1.g00040.1.sm.mk, Zpz_sc02206.1.g00110.1.am.mk, Zpz_sc02207.1.g00040.1.sm.mkhc, Zpz_sc00013.1.g00090.1.am.mkhc, Zpz_sc01727.1.g00040.1.am.mk, Zpz_sc01878.1.g00010.1.am.mk, Zpz_sc00438.1.g00210.1.sm.mkhc, Zpz_sc01033.1.g00190.1.am.mk, Zpz_sc02980.1.g00040.1.am.mk, Zpz_sc00379.1.g00170.1.am.mk, Zpz_sc03497.1.g00020.1.am.mk, Zpz_sc03413.1.g00040.1.am.mk, Zpz_sc00190.1.g00250.1.am.mk, Zpz_sc00589.1.g00020.1.sm.mkhc, Zpz_sc00358.1.g00060.1.sm.mkhc, Zpz_sc03955.1.g00010.1.am.mk, Zpz_sc01605.1.g00150.1.am.mk, Zpz_sc00919.1.g00050.1.sm.mkhc, Zpz_sc00763.1.g00120.1.am.mk, Zpz_sc00645.1.g00090.1.am.mk, Zpz_sc00598.1.g00130.1.sm.mkhc, Zpz_sc00303.1.g00150.1.am.mk, Zpz_sc00448.1.g00320.1.am.mk,
Zpz_sc01742.1.g00050.1.sm.mk, Zpz_sc00931.1.g00020.1.sm.mk, Zpz_sc02409.1.g00140.1.am.mk, Zpz_sc00423.1.g00240.1.sm.mk, Zpz_sc00221.1.g00310.1.sm.mk, Zpz_sc00419.1.g00050.1.sm.mkhc, Zpz_sc00008.1.g00860.1.sm.mk, Zpz_sc01577.1.g00130.1.am.mk, Zpz_sc01260.1.g00060.1.sm.mkhc, Zpz_sc00001.1.g02560.1.am.mkhc, Zpz_sc03174.1.g00020.1.sm.mk, Zpz_sc01855.1.g00160.1.sm.mk, Zpz_sc00060.1.g00710.1.am.mk, Zpz_sc01996.1.g00130.1.am.mk, Zpz_sc03989.1.g00010.1.am.mk, Zpz_sc02013.1.g00050.1.sm.mk, Zpz_sc01687.1.g00120.1.sm.mk, Zpz_sc00557.1.g00220.1.am.mk, Zpz_sc02695.1.g00060.1.am.mk, Zpz_sc03599.1.g00010.1.am.mk, Zpz_sc00475.1.g00280.1.am.mkhc, Zpz_sc01061.1.g00010.1.am.mk, Zpz_sc05196.1.g00010.1.sm.mkhc, Zpz_sc00791.1.g00050.1.am.mk, Zpz_sc04220.1.g00020.1.sm.mkhc,
Zpz_sc01603.1.g00010.1.sm.mkhc, Zpz_sc00954.1.g00030.1.am.mk, Zpz_sc01714.1.g00110.1.sm.mkhc, Zpz_sc01421.1.g00070.1.am.mk, Zpz_sc02003.1.g00060.1.am.mk, Zpz_sc01025.1.g00210.1.am.mk, Zpz_sc02473.1.g00060.1.am.mk, Zpz_sc06268.1.g00010.1.am.mk, Zpz_sc04246.1.g00020.1.sm.mkhc, Zpz_sc03590.1.g00060.1.sm.mkhc, Zpz_sc03021.1.g00050.1.sm.mk, Zpz_sc00529.1.g00190.1.sm.mkhc, Zpz_sc01054.1.g00100.1.am.mk, Zpz_sc00135.1.g00290.1.am.mk, Zpz_sc00532.1.g00080.1.sm.mkhc, Zpz_sc04566.1.g00030.1.sm.mkhc, Zpz_sc00004.1.g01720.1.am.mk, Zpz_sc02534.1.g00020.1.sm.mk, Zpz_sc02427.1.g00080.1.sm.mkhc, Zpz_sc01976.1.g00020.1.am.mkhc, Zpz_sc00181.1.g00610.1.sm.mk, Zpz_sc01218.1.g00130.1.am.mk, Zpz_sc01634.1.g00110.1.am.mkhc, Zpz_sc00547.1.g00260.1.am.mk, Zpz_sc05089.1.g00040.1.am.mk,
Zpz_sc08222.1.g00010.1.am.mk, Zpz_sc02995.1.g00020.1.am.mk, Zpz_sc00001.1.g00210.1.sm.mkhc, Zpz_sc00529.1.g00330.1.am.mk, Zpz_sc00084.1.g00600.1.sm.mk, Zpz_sc02943.1.g00050.1.am.mk, Zpz_sc00124.1.g00390.1.sm.mk, Zpz_sc00165.1.g00030.1.sm.mkhc, Zpz_sc01536.1.g00050.1.am.mk, Zpz_sc00155.1.g00030.1.am.mkhc, Zpz_sc01556.1.g00020.1.am.mk, Zpz_sc01806.1.g00010.1.am.mk, Zpz_sc00111.1.g00290.1.sm.mk, Zpz_sc00015.1.g00390.1.sm.mk, Zpz_sc04497.1.g00030.1.am.mk, Zpz_sc01101.1.g00090.1.sm.mk, Zpz_sc00104.1.g00240.1.am.mk, Zpz_sc00067.1.g00240.1.sm.mk, Zpz_sc00577.1.g00010.1.am.mk, Zpz_sc03896.1.g00040.1.sm.mkhc, Zpz_sc01645.1.g00010.1.am.mk, Zpz_sc02392.1.g00010.1.sm.mk, Zpz_sc01534.1.g00050.1.sm.mk, Zpz_sc01884.1.g00160.1.am.mk, Zpz_sc01944.1.g00050.1.sm.mkhc,
Zpz_sc00114.1.g00160.1.am.mk, Zpz_sc02467.1.g00010.1.sm.mkhc, Zpz_sc01047.1.g00210.1.sm.mk, Zpz_sc00912.1.g00240.1.sm.mkhc, Zpz_sc00017.1.g01100.1.am.mk, Zpz_sc01036.1.g00060.1.am.mkhc, Zpz_sc00259.1.g00500.1.am.mk, Zpz_sc00775.1.g00160.1.sm.mkhc, Zpz_sc00945.1.g00100.1.sm.mkhc, Zpz_sc01140.1.g00050.1.am.mk, Zpz_sc00315.1.g00360.1.sm.mk, Zpz_sc00041.1.g00350.1.sm.mkhc, Zpz_sc01841.1.g00080.1.sm.mkhc, Zpz_sc08713.1.g00010.1.am.mk, Zpz_sc05903.1.g00010.1.sm.mk, Zpz_sc02121.1.g00050.1.am.mk, Zpz_sc00738.1.g00190.1.am.mk, Zpz_sc00670.1.g00020.1.am.mk, Zpz_sc02463.1.g00080.1.am.mk, Zpz_sc01027.1.g00130.1.sm.mkhc, Zpz_sc03910.1.g00030.1.am.mkhc, Zpz_sc00341.1.g00170.1.sm.mkhc, Zpz_sc04299.1.g00060.1.es.mkhc, Zpz_sc00341.1.g00360.1.sm.mkhc, Zpz_sc00169.1.g00170.1.sm.mkhc,
Zpz_sc02082.1.g00040.1.sm.mk, Zpz_sc03191.1.g00010.1.sm.mkhc, Zpz_sc02466.1.g00050.1.sm.mkhc, Zpz_sc02619.1.g00080.1.am.mk, Zpz_sc01507.1.g00030.1.sm.mkhc, Zpz_sc00364.1.g00170.1.sm.mkhc, Zpz_sc00137.1.g00370.1.am.mk, Zpz_sc01281.1.g00140.1.am.mk, Zpz_sc00992.1.g00180.1.sm.mk, Zpz_sc00485.1.g00300.1.sm.mkhc, Zpz_sc00064.1.g00100.1.am.mkhc, Zpz_sc00054.1.g00060.1.sm.mkhc, Zpz_sc00029.1.g00340.1.am.mk, Zpz_sc03776.1.g00010.1.am.mk, Zpz_sc00569.1.g00200.1.sm.mkhc, Zpz_sc00580.1.g00270.1.sm.mk, Zpz_sc00627.1.g00370.1.sm.mkhc, Zpz_sc01315.1.g00070.1.sm.mk, Zpz_sc01067.1.g00030.1.sm.mkhc, Zpz_sc00774.1.g00200.1.am.mk, Zpz_sc00653.1.g00010.1.am.mk, Zpz_sc01008.1.g00100.1.am.mk, Zpz_sc02043.1.g00040.1.am.mk, Zpz_sc00026.1.g00700.1.am.mkhc, Zpz_sc02059.1.g00100.1.am.mk,
Zpz_sc06093.1.g00010.1.am.mk, Zpz_sc02137.1.g00040.1.sm.mkhc, Zpz_sc01410.1.g00090.1.sm.mkhc, Zpz_sc00557.1.g00250.1.sm.mk, Zpz_sc01094.1.g00110.1.sm.mk, Zpz_sc01862.1.g00070.1.sm.mkhc, Zpz_sc04304.1.g00040.1.am.mk, Zpz_sc00163.1.g00150.1.sm.mk, Zpz_sc00250.1.g00100.1.am.mk, Zpz_sc01827.1.g00100.1.am.mk, Zpz_sc02614.1.g00050.1.sm.mkhc, Zpz_sc02784.1.g00030.1.sm.mkhc, Zpz_sc00637.1.g00080.1.am.mk, Zpz_sc00840.1.g00010.1.sm.mk, Zpz_sc01301.1.g00090.1.sm.mkhc, Zpz_sc01043.1.g00020.1.sm.mk, Zpz_sc01421.1.g00080.1.am.mk, Zpz_sc03270.1.g00020.1.sm.mkhc, Zpz_sc00101.1.g00110.1.am.mk, Zpz_sc00104.1.g00410.1.sm.mkhc, Zpz_sc00032.1.g00040.1.sm.mk, Zpz_sc01579.1.g00200.1.am.mk, Zpz_sc04519.1.g00050.1.sm.mkhc, Zpz_sc01650.1.g00060.1.am.mk, Zpz_sc01246.1.g00010.1.sm.mk,
Zpz_sc00793.1.g00220.1.am.mk, Zpz_sc00017.1.g00460.1.sm.mk, Zpz_sc00858.1.g00180.1.am.mkhc, Zpz_sc00056.1.g00230.1.sm.mk, Zpz_sc02309.1.g00020.1.am.mk, Zpz_sc00765.1.g00100.1.am.mk, Zpz_sc01304.1.g00020.1.am.mk, Zpz_sc02953.1.g00040.1.sm.mkhc, Zpz_sc00834.1.g00130.1.am.mk, Zpz_sc01121.1.g00190.1.am.mk, Zpz_sc03528.1.g00050.1.am.mk, Zpz_sc00713.1.g00120.1.sm.mkhc, Zpz_sc02144.1.g00150.1.am.mk, Zpz_sc00443.1.g00340.1.sm.mk, Zpz_sc03201.1.g00020.1.am.mk, Zpz_sc01471.1.g00010.1.am.mk, Zpz_sc00375.1.g00430.1.sm.mkhc, Zpz_sc00040.1.g00660.1.am.mk, Zpz_sc00268.1.g00370.1.sm.mkhc, Zpz_sc05112.1.g00020.1.am.mk, Zpz_sc04397.1.g00020.1.am.mk, Zpz_sc00013.1.g00620.1.am.mk, Zpz_sc02177.1.g00130.1.sm.mkhc, Zpz_sc00800.1.g00140.1.sm.mk, Zpz_sc02703.1.g00060.1.am.mk,
Zpz_sc00132.1.g00380.1.es.mkhc, Zpz_sc00332.1.g00100.1.am.mk, Zpz_sc00878.1.g00280.1.es.mkhc, Zpz_sc00046.1.g01040.1.sm.mkhc, Zpz_sc01614.1.g00110.1.sm.mk, Zpz_sc00606.1.g00030.1.am.mk, Zpz_sc00483.1.g00380.1.am.mkhc, Zpz_sc00890.1.g00170.1.sm.mkhc, Zpz_sc02819.1.g00040.1.sm.mk, Zpz_sc00232.1.g00140.1.sm.mk, Zpz_sc00091.1.g00290.1.es.mkhc, Zpz_sc00901.1.g00050.1.sm.mkhc, Zpz_sc00314.1.g00460.1.sm.mk, Zpz_sc00090.1.g00200.1.am.mk, Zpz_sc02104.1.g00050.1.sm.mkhc, Zpz_sc00309.1.g00270.1.sm.mkhc, Zpz_sc00891.1.g00050.1.sm.mkhc, Zpz_sc00398.1.g00140.1.am.mk, Zpz_sc03533.1.g00050.1.sm.mkhc, Zpz_sc00579.1.g00130.1.sm.mkhc, Zpz_sc05320.1.g00040.1.sm.mk, Zpz_sc00879.1.g00140.1.sm.mkhc, Zpz_sc02009.1.g00080.1.sm.mkhc, Zpz_sc00556.1.g00140.1.sm.mk, Zpz_sc00265.1.g00130.1.sm.mk,
Zpz_sc04301.1.g00010.1.am.mk, Zpz_sc00056.1.g00050.1.sm.mkhc, Zpz_sc01024.1.g00080.1.sm.mk, Zpz_sc00014.1.g00290.1.am.mk, Zpz_sc04530.1.g00020.1.sm.mkhc, Zpz_sc01103.1.g00060.1.sm.mkhc, Zpz_sc01028.1.g00090.1.sm.mk, Zpz_sc00057.1.g00240.1.es.mkhc, Zpz_sc00027.1.g00130.1.sm.mk, Zpz_sc00996.1.g00200.1.am.mk, Zpz_sc00544.1.g00140.1.am.mk, Zpz_sc02218.1.g00040.1.sm.mkhc, Zpz_sc00346.1.g00380.1.am.mk, Zpz_sc00301.1.g00330.1.sm.mkhc, Zpz_sc00787.1.g00110.1.sm.mk, Zpz_sc00083.1.g00050.1.sm.mkhc, Zpz_sc00554.1.g00040.1.am.mk, Zpz_sc04192.1.g00030.1.am.mk, Zpz_sc00142.1.g00280.1.sm.mkhc, Zpz_sc00502.1.g00110.1.am.mk, Zpz_sc01828.1.g00100.1.sm.mk, Zpz_sc00225.1.g00160.1.sm.mk, Zpz_sc01713.1.g00090.1.am.mk, Zpz_sc02291.1.g00030.1.sm.mkhc, Zpz_sc00506.1.g00040.1.sm.mkhc
